Coenzyme A biosynthesis in Planomonospora parontospora subsp. sphaerica

Class: Cofactor biosynthesis. Proteins placed by automatic annotation (unreviewed entries).

Sub-pathway: CoA from (R)-pantothenate
Step 1 of 5: pantothenate kinase (EC 2.7.1.33). Genes: coaA (PS9374_02092, A0A171CBB7), coaX (PS9374_06023, A0A171DMT6)
  (R)-pantothenate + ATP = (R)-4'-phosphopantothenate + ADP + H(+) [RHEA:16373]
Step 3 of 5: phosphopantothenoylcysteine decarboxylase (EC 4.1.1.36); phosphopantothenate--cysteine ligase (CTP) (EC 6.3.2.5). Genes: coaBC (PS9374_00495, A0A161M7E9)
  N-[(R)-4-phosphopantothenoyl]-L-cysteine + H(+) = (R)-4'-phosphopantetheine + CO2 [RHEA:16793]
  (R)-4'-phosphopantothenate + L-cysteine + CTP = N-[(R)-4-phosphopantothenoyl]-L-cysteine + CMP + diphosphate + H(+) [RHEA:19397]
Step 4 of 5: pantetheine-phosphate adenylyltransferase (EC 2.7.7.3). Genes: coaD (PS9374_03160, A0A161LKX5)
  (R)-4'-phosphopantetheine + ATP + H(+) = 3'-dephospho-CoA + diphosphate [RHEA:19801]
Step 5 of 5: dephospho-CoA kinase (EC 2.7.1.24). Genes: coaE (PS9374_00363, A0A171B746)
  3'-dephospho-CoA + ATP = ADP + CoA + H(+) [RHEA:18245]
